One subsystem of AGORA2 Streptococcus pneumoniae 70585, a genome-scale metabolic model of Streptococcus pneumoniae 70585, version 2.01: 3 reactions and 2 genes.

reaction | equation | compartment | EC | gene rule | PMID
L-Glutamate 5-Semialdehyde Dehydratase (Spontaneous) | L-Glutamate 5-semialdehyde => 1-Pyrroline-5-carboxylate + Water + proton | cytosol | - | - | -
ornithine carbamoyltransferase | Carbamoyl phosphate + Ornithine <=> L-citrulline + proton + hydrogenphosphate | cytosol | 2.1.3.3 | 488221.3.2306_21.peg | -
Spermidine Synthase | S-Adenosylmethioninamine + Putrescine => 5-Methylthioadenosine + proton + Spermidine | cytosol | 2.5.1.16 | SP70585_RS04755 | -

Genes: 488221.3.2306_21.peg, SP70585_RS04755

Subsystem: Urea cycle